Organism: Micromonas commoda
Source: MapMan bin assignment (PLAZA 5.0)

Genes assigned to this bin (1):
- MCO15G075

MapMan bin: Cellular respiration > oxidative phosphorylation > cytochrome c oxidase complex > accessory assembly components > component COX19
Identifier: 2.4.5.2.7
Parent bin: Cellular respiration > oxidative phosphorylation > cytochrome c oxidase complex > accessory assembly components
